One subsystem of EMBL GEMs Alkaliphilus metalliredigens QYMF, a genome-scale metabolic model of Alkaliphilus metalliredigens QYMF: 7 reactions and 6 genes.
The model file names no subsystems; reactions are grouped by the subsystem or pathway that their identifiers have in BiGG, VMH, KEGG or MetaCyc, so a group may be only a fragment of its pathway.

1. Allantoinase, EC 3.5.2.5
   Allantoin + H2O → Allantoate + H+  (cytosol)
   Genes: WP_011971193.1 or WP_012063083.1 or WP_012065543.1

2. Carbamate kinase, EC 2.7.2.2
   ATP + CO2 + Ammonium ⇌ ADP + Carbamoyl phosphate + 2 H+  (cytosol)
   Genes: WP_049765320.1

3. Nitrous oxide reductase (nadh), EC 1.7.99.6
   H+ + Nitrous oxide + NADH → H2O + NAD+ + Nitrogen  (cytosol)
   Genes: WP_041721470.1

4. Nitrate reductase (Menaquinol-8) (periplasm), EC 1.7.99.4
   Menaquinol 8 [cytosol] + Nitrate [periplasm] → Menaquinone 8 [cytosol] + H2O [periplasm] + Nitrite [periplasm]

5. Nitrite Reductase (Ubiquinole-8, periplasm)
   3 Ubiquinol-8 [cytosol] + 2 H+ [periplasm] + Nitrite [periplasm] → 3 Ubiquinone-8 [cytosol] + 2 H2O [periplasm] + Ammonium [periplasm]

6. Nitrite reductase (cytochrome) periplasmic
   8 H+ + Nitrite + 6 Periplasmic cytochromes c type - reduced → 2 H2O + Ammonium + 6 Periplasmic cytochromes c type oxidized  (periplasm)
   Genes: WP_012064038.1

7. Ureidoglycolate hydrolase, EC 3.5.3.19
   2 H+ + H2O + (-)-Ureidoglycolate → CO2 + Glyoxylate + 2 Ammonium  (cytosol)

Subsystem: Nitrogen metabolism